Zosma106g00500 targets (part 2 of 3)
Zostera marina, PlantRegMap

Method: promoter scan with the factor's binding motif, no further support

Genes with the motif in their promoter, continued:
Zosma29g00560, Zosma22g00900, Zosma85g00220, Zosma97g00130, Zosma53g00970, Zosma38g00440, Zosma101g00010, Zosma7g00780, Zosma65g00650, Zosma142g00210, Zosma43g00970, Zosma14g00580, Zosma10g01560, Zosma251g00020, Zosma78g00860, Zosma19g00240, Zosma487g00020, Zosma182g00430, Zosma10g00720, Zosma193g00240, Zosma31g00260, Zosma8g00390, Zosma160g00190, Zosma74g00750, Zosma289g00090,
Zosma388g00150, Zosma26g01470, Zosma289g00050, Zosma4g00180, Zosma297g00090, Zosma113g00060, Zosma146g00430, Zosma26g01280, Zosma307g00020, Zosma39g00630, Zosma393g00180, Zosma161g00280, Zosma176g00200, Zosma169g00150, Zosma97g00420, Zosma27g01340, Zosma7g01560, Zosma143g00160, Zosma132g00440, Zosma117g00210, Zosma76g01020, Zosma8g00280, Zosma58g00740, Zosma226g00250, Zosma154g00150,
Zosma121g00690, Zosma114g00670, Zosma78g00820, Zosma161g00460, Zosma56g00220, Zosma122g00850, Zosma75g00190, Zosma1g00770, Zosma344g00030, Zosma3g02000, Zosma50g00800, Zosma4g00080, Zosma317g00300, Zosma194g00230, Zosma124g00300, Zosma4g01290, Zosma47g00180, Zosma81g00250, Zosma116g00190, Zosma52g00480, Zosma241g00090, Zosma149g00220, Zosma35g00290, Zosma196g00200, Zosma207g00290,
Zosma29g00390, Zosma34g00900, Zosma201g00300, Zosma30g00210, Zosma258g00250, Zosma65g01040, Zosma195g00280, Zosma6g01290, Zosma16g00820, Zosma95g00240, Zosma558g00050, Zosma114g00150, Zosma175g00090, Zosma36g00340, Zosma203g00060, Zosma34g00560, Zosma75g00160, Zosma192g00560, Zosma327g00030, Zosma193g00200, Zosma35g00460, Zosma81g00270, Zosma107g00680, Zosma5g01050, Zosma136g00350,
Zosma28g00330, Zosma169g00440, Zosma30g00960, Zosma189g00430, Zosma2g01180, Zosma96g00180, Zosma21g00720, Zosma24g00110, Zosma226g00010, Zosma237g00040, Zosma129g00160, Zosma248g00160, Zosma122g00710, Zosma9g00660, Zosma125g00040, Zosma4g02090, Zosma13g00600, Zosma486g00110, Zosma45g00230, Zosma19g01250, Zosma55g00400, Zosma195g00100, Zosma9g00600, Zosma2g01540, Zosma150g00100,
Zosma114g00380, Zosma439g00010, Zosma107g00070, Zosma254g00020, Zosma32g00140, Zosma6g01160, Zosma53g01060, Zosma47g00620, Zosma265g00320, Zosma87g00970, Zosma36g00860, Zosma81g01240, Zosma461g00040, Zosma237g00170, Zosma53g00550, Zosma21g01030, Zosma124g00290, Zosma230g00200, Zosma288g00360, Zosma251g00350, Zosma459g00010, Zosma19g00590, Zosma256g00050, Zosma189g00320, Zosma25g01450,
Zosma218g00070, Zosma283g00070, Zosma137g00190, Zosma79g00440, Zosma147g00290, Zosma26g01260, Zosma296g00030, Zosma22g00130, Zosma17g00460, Zosma70g00420, Zosma119g00010, Zosma32g00210, Zosma19g01480, Zosma32g00440, Zosma15g01480, Zosma25g00580, Zosma89g00610, Zosma472g00040, Zosma40g00610, Zosma179g00100, Zosma19g00710, Zosma18g00370, Zosma21g01020, Zosma80g00220, Zosma330g00070,
Zosma10g00330, Zosma1g01680, Zosma234g00200, Zosma102g00190, Zosma6g01150, Zosma303g00200, Zosma58g00800, Zosma189g00530, Zosma2g03340, Zosma408g00020, Zosma103g00170, Zosma186g00120, Zosma29g01240, Zosma107g00080, Zosma77g00480, Zosma52g00060, Zosma78g00580, Zosma53g00980, Zosma557g00010, Zosma55g00370, Zosma91g00920, Zosma353g00110, Zosma54g00850, Zosma226g00070, Zosma92g00310,
Zosma80g00580, Zosma29g01190, Zosma36g00450, Zosma331g00030, Zosma44g00350, Zosma99g00820, Zosma121g00250, Zosma2g01580, Zosma38g00390, Zosma17g01120, Zosma77g00450, Zosma45g00040, Zosma18g01100, Zosma54g00460, Zosma99g00570, Zosma2g00170, Zosma68g00800, Zosma32g00750, Zosma59g00410, Zosma3g00720, Zosma289g00060, Zosma194g00110, Zosma29g01250, Zosma64g00860, Zosma211g00200,
Zosma1g03050, Zosma183g00100, Zosma243g00140, Zosma70g00030, Zosma112g00460, Zosma83g00160, Zosma282g00020, Zosma38g00380, Zosma19g01020, Zosma25g00320, Zosma52g00990, Zosma277g00210, Zosma239g00060, Zosma31g01140, Zosma323g00030, Zosma147g00320, Zosma153g00020, Zosma189g00600, Zosma31g00980, Zosma35g00650, Zosma170g00100, Zosma45g00020, Zosma14g00300, Zosma199g00120, Zosma187g00110,
Zosma13g00360, Zosma18g00200, Zosma5714g00010, Zosma164g00380, Zosma203g00350, Zosma5g01200, Zosma141g00130, Zosma5g02620, Zosma252g00080, Zosma27g01280, Zosma114g00520, Zosma313g00240, Zosma50g00640, Zosma112g00510, Zosma121g00030, Zosma41g00370, Zosma1g03520, Zosma5g01300, Zosma42g00220, Zosma6g01870, Zosma3g01450, Zosma128g00280, Zosma116g00380, Zosma44g00420, Zosma54g00470,
Zosma378g00050, Zosma72g00520, Zosma205g00250, Zosma20g00570, Zosma177g00090, Zosma23g00210, Zosma85g00020, Zosma18g01070, Zosma7g01790, Zosma23g00940, Zosma15g00800, Zosma259g00070, Zosma120g00130, Zosma105g00610, Zosma452g00110, Zosma463g00030, Zosma5g01890, Zosma16g00810, Zosma1g00300, Zosma15g01400, Zosma181g00360, Zosma24g01440, Zosma100g00140, Zosma96g00540, Zosma181g00430,
Zosma6g01460, Zosma78g00160, Zosma44g00580, Zosma222g00290, Zosma68g00110, Zosma251g00170, Zosma3g01570, Zosma117g00790, Zosma231g00120, Zosma208g00180, Zosma28g00410, Zosma778g00030, Zosma33g00900, Zosma207g00010, Zosma1g03850, Zosma16g00680, Zosma193g00140, Zosma23g00990, Zosma252g00100, Zosma52g00520, Zosma451g00040, Zosma4g02190, Zosma49g00800, Zosma373g00270, Zosma250g00130,
Zosma1g01570, Zosma77g00940, Zosma63g00290, Zosma56g00290, Zosma36g00810, Zosma17g01250, Zosma24g00520, Zosma49g00580, Zosma9g01490, Zosma5g00760, Zosma376g00150, Zosma41g00710, Zosma2g00690, Zosma207g00120, Zosma55g00750, Zosma116g00340, Zosma1g00120, Zosma11g00300, Zosma30g00680, Zosma1g01330, Zosma323g00100, Zosma43g00900, Zosma18g00280, Zosma41g00020, Zosma1g00020,
Zosma41g00950, Zosma33g00450, Zosma5g00210, Zosma418g00070, Zosma47g00140, Zosma76g00920, Zosma4g01460, Zosma5g00200, Zosma148g00280, Zosma43g00930, Zosma307g00200, Zosma57g00780, Zosma397g00040, Zosma2g03090, Zosma149g00060, Zosma10g00810, Zosma122g00380, Zosma6g00800, Zosma105g00700, Zosma136g00140, Zosma38g00200, Zosma141g00070, Zosma44g00890, Zosma42g01150, Zosma1g01040,
Zosma3g00210, Zosma68g00610, Zosma288g00020, Zosma54g00700, Zosma20g00300, Zosma273g00030, Zosma63g00670, Zosma82g00690, Zosma150g00390, Zosma130g00110, Zosma22g00610, Zosma1g01870, Zosma79g00110, Zosma342g00260, Zosma76g00890, Zosma30g00180, Zosma15g00460, Zosma970g00030, Zosma121g00020, Zosma5g02340, Zosma33g00910, Zosma313g00300, Zosma196g00540, Zosma52g00630, Zosma95g00330,
Zosma225g00060, Zosma148g00360, Zosma145g00020, Zosma15g01140, Zosma15g00150, Zosma66g00450, Zosma5g00360, Zosma341g00030, Zosma95g00470, Zosma53g00020, Zosma22g00760, Zosma27g00780, Zosma45g00260, Zosma15g00820, Zosma204g00110, Zosma13g00410, Zosma4g01180, Zosma19g01410, Zosma178g00470, Zosma27g00590, Zosma60g00550, Zosma60g00470, Zosma249g00200, Zosma8g01630, Zosma87g01070,
Zosma53g00350, Zosma223g00300, Zosma2g03180, Zosma20g00350, Zosma116g00330, Zosma80g00160, Zosma67g00280, Zosma42g00120, Zosma114g00430, Zosma166g00600, Zosma176g00120, Zosma40g00310, Zosma177g00460, Zosma99g00640, Zosma34g01130, Zosma10g01750, Zosma199g00150, Zosma18g00680, Zosma4g00520, Zosma106g00760, Zosma2g01290, Zosma188g00150, Zosma177g00450, Zosma11g00280, Zosma45g00600,
Zosma75g00470, Zosma31g00740, Zosma216g00080, Zosma10g00340, Zosma90g00300, Zosma7g01780, Zosma87g00820, Zosma10g01610, Zosma2g01000, Zosma452g00040, Zosma2g02100, Zosma44g00990, Zosma532g00010, Zosma6g01550, Zosma147g00070, Zosma113g00280, Zosma132g00190, Zosma15g00890, Zosma30g00340, Zosma28g00890, Zosma54g00920, Zosma50g00190, Zosma63g00300, Zosma106g00630, Zosma159g00530,
Zosma28g00260, Zosma2g01720, Zosma146g00180, Zosma31g00580, Zosma23g01210, Zosma6854g00010, Zosma65g00690, Zosma132g00220, Zosma44g01070, Zosma48g00180, Zosma133g00350, Zosma221g00150, Zosma39g00480, Zosma189g00610, Zosma18g00770, Zosma194g00250, Zosma183g00270, Zosma88g00380, Zosma30g00450, Zosma246g00090, Zosma1g03110, Zosma97g00450, Zosma60g00450, Zosma165g00060, Zosma118g00540,
Zosma21g00470, Zosma1g01650, Zosma29g00400, Zosma196g00420, Zosma137g00220, Zosma152g00110, Zosma643g00050, Zosma52g01300, Zosma7g00370, Zosma87g00100, Zosma155g00470, Zosma179g00070, Zosma215g00110, Zosma189g00340, Zosma55g00440, Zosma125g00050, Zosma157g00270, Zosma209g00190, Zosma79g00180, Zosma6g01420, Zosma35g00720, Zosma8g00220, Zosma83g00250, Zosma234g00060, Zosma93g00280,
Zosma48g00140, Zosma142g00130, Zosma26g00800, Zosma11g00110, Zosma49g00950, Zosma74g00890, Zosma48g00220, Zosma152g00050, Zosma2g01650, Zosma39g00690, Zosma60g00520, Zosma178g00190, Zosma158g00210, Zosma2g03580, Zosma65g00070, Zosma160g00360, Zosma16g00960, Zosma244g00110, Zosma26g01090, Zosma18g00490, Zosma275g00070, Zosma59g00520, Zosma73g00150, Zosma8g01560, Zosma21g00850,
Zosma67g00630, Zosma278g00120, Zosma81g00220, Zosma18g00630, Zosma8g01160, Zosma58g00060, Zosma120g00310, Zosma2g01420, Zosma738g00010, Zosma23g01170, Zosma77g00580, Zosma45g00650, Zosma77g00230, Zosma113g00390, Zosma158g00160, Zosma200g00050, Zosma35g00510, Zosma26g00600, Zosma278g00200, Zosma69g00380, Zosma74g00210, Zosma106g00030, Zosma44g00430, Zosma65g00720, Zosma2424g00020,
Zosma2g00120, Zosma2g01680, Zosma82g00820, Zosma344g00070, Zosma200g00210, Zosma103g00110, Zosma19g01070, Zosma64g00360, Zosma122g00810, Zosma213g00050, Zosma53g00920, Zosma122g00480, Zosma15g00530, Zosma2g00780, Zosma72g00580, Zosma427g00140, Zosma212g00040, Zosma13g00610, Zosma3g00040, Zosma623g00010, Zosma74g00330, Zosma190g00140, Zosma41g00220, Zosma8g00300, Zosma30g01000,
Zosma19g00410, Zosma22g01530, Zosma93g00500, Zosma69g00400, Zosma223g00480, Zosma18g00130, Zosma50g00140, Zosma185g00230, Zosma72g00050, Zosma243g00070, Zosma5g02800, Zosma15g00280, Zosma446g00070, Zosma186g00170, Zosma78g00510, Zosma7g01520, Zosma212g00050, Zosma16g00770, Zosma173g00010, Zosma542g00010, Zosma74g00570, Zosma105g00400, Zosma30g00790, Zosma25g00550, Zosma267g00050,
Zosma42g01190, Zosma99g00170, Zosma22g00410, Zosma31g00480, Zosma64g00220, Zosma302g00090, Zosma100g00230, Zosma408g00060, Zosma65g00960, Zosma31g00780, Zosma194g00200, Zosma243g00130, Zosma63g00240, Zosma111g00190, Zosma72g00290, Zosma19g00320, Zosma109g00450, Zosma5g00580, Zosma107g00810, Zosma203g00090, Zosma9g00560, Zosma1g01290, Zosma87g00600, Zosma46g00610, Zosma241g00030,
Zosma10g00150, Zosma345g00050, Zosma12g00880, Zosma80g00420, Zosma123g00460, Zosma89g00730, Zosma303g00120, Zosma72g00470, Zosma538g00010, Zosma415g00200, Zosma197g00060, Zosma5g02380, Zosma11g00220, Zosma146g00400, Zosma122g00080, Zosma15g01600, Zosma49g00660, Zosma4g00090, Zosma5g01180, Zosma3g00910, Zosma375g00210, Zosma98g00460, Zosma79g00100, Zosma230g00070, Zosma58g00980,
Zosma324g00200, Zosma87g00130, Zosma43g00300, Zosma5g01850, Zosma57g00100, Zosma41g00600, Zosma29g00280, Zosma9g00360, Zosma5g01570, Zosma186g00220, Zosma16g00850, Zosma1g03900, Zosma55g00290, Zosma34g00770, Zosma2g03430, Zosma416g00030, Zosma223g00250, Zosma49g00190, Zosma64g00720, Zosma132g00400, Zosma26g01510, Zosma93g00950, Zosma5g02000, Zosma27g00610, Zosma68g00310,
Zosma234g00110, Zosma41g00590, Zosma9g00220, Zosma310g00160, Zosma2g01730, Zosma125g00140, Zosma189g00540, Zosma161g00580, Zosma138g00080, Zosma122g00100, Zosma92g00640, Zosma7g01530, Zosma22g01180, Zosma5g01580, Zosma78g00290, Zosma62g00380, Zosma77g00060, Zosma458g00050, Zosma85g00380, Zosma6g01750, Zosma107g00180, Zosma20g00050, Zosma96g00210, Zosma74g00260, Zosma283g00210,
Zosma78g00570, Zosma392g00010, Zosma258g00110, Zosma49g00540, Zosma120g00630, Zosma47g00060, Zosma6g01040, Zosma117g00260, Zosma103g00900, Zosma1g01600, Zosma33g00530, Zosma213g00130, Zosma65g01100, Zosma9g00730, Zosma122g00490, Zosma29g00060, Zosma154g00390, Zosma23g01340, Zosma87g00950, Zosma462g00050, Zosma93g00770, Zosma50g00830, Zosma11g01020, Zosma62g00220, Zosma124g00330,
Zosma152g00140, Zosma313g00160, Zosma40g00480, Zosma198g00200, Zosma499g00010, Zosma338g00080, Zosma18g00100, Zosma104g00010, Zosma9g00060, Zosma11g01240, Zosma144g00270, Zosma195g00190, Zosma161g00680, Zosma121g00170, Zosma94g00380, Zosma79g00340, Zosma132g00070, Zosma37g00880, Zosma31g00730, Zosma87g00120, Zosma7g01390, Zosma164g00130, Zosma117g00290, Zosma272g00010, Zosma47g00680,
Zosma101g00320, Zosma31g01320, Zosma189g00380, Zosma133g00180, Zosma50g00030, Zosma9g01560, Zosma108g00180, Zosma354g00020, Zosma328g00040, Zosma204g00070, Zosma144g00110, Zosma75g00080, Zosma386g00050, Zosma67g00210, Zosma46g00520, Zosma52g01210, Zosma310g00180, Zosma6g01500, Zosma8g01470, Zosma122g00680, Zosma294g00240, Zosma146g00500, Zosma133g00030, Zosma183g00110, Zosma11g00790,
Zosma17g00020, Zosma10g00470, Zosma252g00090, Zosma248g00060, Zosma44g00960, Zosma91g00260, Zosma9g00910, Zosma44g00370, Zosma196g00340, Zosma307g00180, Zosma53g00090, Zosma21g00280, Zosma1552g00010, Zosma46g00670, Zosma135g00380, Zosma312g00070, Zosma107g00550, Zosma401g00220, Zosma112g00260, Zosma18g00610, Zosma112g00070, Zosma452g00160, Zosma66g00120, Zosma18g00150, Zosma64g00800,
Zosma46g00360, Zosma10g00490, Zosma81g00500, Zosma230g00140, Zosma6g00020, Zosma310g00150, Zosma128g00050, Zosma49g00420, Zosma4g02240, Zosma72g00440, Zosma1g03320, Zosma30g00740, Zosma288g00130, Zosma46g00730, Zosma54g01120, Zosma81g01140, Zosma17g00100, Zosma113g00380, Zosma1g00670, Zosma207g00170, Zosma45g00370, Zosma623g00040, Zosma152g00180, Zosma20g00160, Zosma170g00060,
Zosma36g00310, Zosma278g00080, Zosma122g00700, Zosma116g00850, Zosma20g00710, Zosma225g00210, Zosma10g01270, Zosma96g00770, Zosma409g00130, Zosma69g00160, Zosma106g00230, Zosma26g00640, Zosma14g01640, Zosma49g00230, Zosma91g00030, Zosma309g00010, Zosma205g00130, Zosma7g00330, Zosma2g01700, Zosma85g00730, Zosma44g00810, Zosma1g01425, Zosma25g00120, Zosma214g00100, Zosma222g00310,
Zosma51g00200, Zosma42g00090, Zosma234g00010, Zosma2g01850, Zosma13g00860, Zosma126g00050, Zosma400g00090, Zosma202g00260, Zosma2g00940, Zosma89g00590, Zosma86g00420, Zosma140g00180, Zosma71g00020, Zosma16g00620, Zosma172g00450, Zosma264g00240, Zosma597g00010, Zosma25g00420, Zosma56g01460, Zosma7g00910, Zosma133g00690, Zosma202g00520, Zosma178g00210, Zosma248g00010, Zosma114g00220,
Zosma10g01630, Zosma27g00650, Zosma105g00480, Zosma54g00490, Zosma224g00210, Zosma6g00210, Zosma63g00340, Zosma34g00020, Zosma271g00010, Zosma5g01260, Zosma31g00200, Zosma87g00390, Zosma95g00490, Zosma275g00100, Zosma269g00190, Zosma7g01810, Zosma196g00250, Zosma209g00260, Zosma22g00860, Zosma228g00130, Zosma8g00610, Zosma197g00160, Zosma6g00170, Zosma418g00010, Zosma75g00480,
Zosma20g00700, Zosma271g00260, Zosma256g00030, Zosma21g00540, Zosma57g00010, Zosma81g00660, Zosma200g00110, Zosma23g00140, Zosma418g00180, Zosma170g00200, Zosma140g00110, Zosma105g00640, Zosma9g00370, Zosma32g00260, Zosma114g00170, Zosma183g00040, Zosma268g00010, Zosma25g00570, Zosma386g00060, Zosma13g00940, Zosma12g00260, Zosma174g00390, Zosma221g00080, Zosma162g00630, Zosma303g00050,
Zosma833g00060, Zosma27g00470, Zosma216g00140, Zosma76g00340, Zosma229g00060, Zosma248g00120, Zosma119g00130, Zosma46g00640, Zosma44g01310, Zosma59g00680, Zosma27g00340, Zosma88g00500, Zosma1g01500, Zosma5g02650, Zosma176g00400, Zosma20g00800, Zosma34g00550, Zosma13315g00010, Zosma75g00100, Zosma116g00780, Zosma118g00090, Zosma34g01320, Zosma151g00010, Zosma58g00210, Zosma175g00290,
Zosma207g00040, Zosma1g01590, Zosma427g00090, Zosma105g00430, Zosma12g00320, Zosma12g00370, Zosma83g00510, Zosma171g00040, Zosma125g00700, Zosma66g00660, Zosma10g00970, Zosma217g00030, Zosma10g00260, Zosma67g00080, Zosma50g00260, Zosma37g00900, Zosma204g00020, Zosma58g00280, Zosma114g00950, Zosma440g00150, Zosma103g00160, Zosma85g01300, Zosma224g00180, Zosma37g00820, Zosma34g00590,
Zosma195g00330, Zosma134g00020, Zosma32g00200, Zosma109g00530, Zosma425g00190, Zosma26g00940, Zosma20g00210, Zosma50g00290, Zosma165g00140, Zosma42g00810, Zosma440g00040, Zosma205g00420, Zosma752g00020, Zosma159g00350, Zosma277g00080, Zosma49g00890, Zosma425g00060, Zosma26g01250, Zosma19g00270, Zosma292g00210, Zosma104g00140, Zosma44g00610, Zosma31g00880, Zosma181g00100, Zosma9g00130,
Zosma101g00830, Zosma1g01400, Zosma15g00370, Zosma164g00120, Zosma223g00320, Zosma360g00030, Zosma19g01420, Zosma6g02260, Zosma78g00250, Zosma387g00010, Zosma1g02880, Zosma9g00830, Zosma116g00360, Zosma31g00060, Zosma44g01020, Zosma467g00090, Zosma27g00710, Zosma123g00380, Zosma114g00630, Zosma4g01640, Zosma82g00500, Zosma205g00340, Zosma106g00640, Zosma231g00140, Zosma109g00110,
Zosma44g01250, Zosma1g02310, Zosma44g00380, Zosma13g00700, Zosma38g00480, Zosma6g00820, Zosma56g00750, Zosma196g00360, Zosma294g00150, Zosma191g00010, Zosma75g00200, Zosma71g00180, Zosma39g00540, Zosma166g00410, Zosma6g02190, Zosma77g00080, Zosma237g00130, Zosma50g00690, Zosma97g00500, Zosma196g00330, Zosma30g00850, Zosma91g00880, Zosma77g00140, Zosma165g00200, Zosma7g00970,
Zosma117g00010, Zosma55g00350, Zosma178g00170, Zosma53g00760, Zosma2g03300, Zosma72g00160, Zosma106g00470, Zosma74g00150, Zosma49g00840, Zosma2g02860, Zosma181g00140, Zosma248g00210, Zosma182g00010, Zosma10g01400, Zosma91g00580, Zosma2g03500, Zosma22g01400, Zosma2g00100, Zosma64g00820, Zosma29g00090, Zosma52g01160, Zosma106g00370, Zosma95g00010, Zosma2g03140, Zosma45g00090,
Zosma16g01740, Zosma34g00660, Zosma252g00260, Zosma39g00500, Zosma55g00040, Zosma389g00100, Zosma159g00340, Zosma122g00860, Zosma208g00310, Zosma76g00780, Zosma55g00300, Zosma91g00430, Zosma374g00050, Zosma6g00900, Zosma56g01570, Zosma269g00060, Zosma72g00510, Zosma28g00980, Zosma57g00560, Zosma120g00660, Zosma21g00360, Zosma173g00190, Zosma209g00090, Zosma205g00110, Zosma162g00680,
Zosma6g00720, Zosma409g00080, Zosma80g00120, Zosma21g00380, Zosma2g02760, Zosma125g00400, Zosma20g01140, Zosma53g00410, Zosma18g00020, Zosma52g00180, Zosma116g00560, Zosma121g00280, Zosma26g00440, Zosma65g00410, Zosma49g00020, Zosma31g00660, Zosma332g00030, Zosma64g00750, Zosma9g00450, Zosma44g01470, Zosma105g00270, Zosma2g01070, Zosma58g00870, Zosma149g00230, Zosma86g00520,
Zosma155g00390, Zosma44g00970, Zosma37g00260, Zosma11g00920, Zosma126g00210, Zosma17g01330, Zosma71g00120, Zosma235g00250, Zosma41g00750, Zosma219g00120, Zosma69g00080, Zosma3g00600, Zosma169g00520, Zosma2g01190, Zosma193g00170, Zosma13g00100, Zosma183g00220, Zosma44g00390, Zosma34g00080, Zosma8g00550, Zosma74g00730, Zosma116g00690, Zosma218g00150, Zosma149g00250, Zosma58g00500,
Zosma6g01930, Zosma155g00060, Zosma508g00020, Zosma311g00020, Zosma244g00080, Zosma72g00680, Zosma22g01160, Zosma70g00270, Zosma92g00660, Zosma162g00350, Zosma199g00020, Zosma125g00330, Zosma185g00420, Zosma77g00460, Zosma73g00120, Zosma6g00160, Zosma5g01670, Zosma39g00600, Zosma41g00040, Zosma159g00370, Zosma486g00080, Zosma287g00080, Zosma73g00100, Zosma116g00100, Zosma49g00530,
Zosma22g00160, Zosma499g00030, Zosma69g00030, Zosma6g00180, Zosma46g00500, Zosma293g00040, Zosma114g01110, Zosma24g00840, Zosma77g00890, Zosma87g00340, Zosma191g00090, Zosma53g00050, Zosma165g00180, Zosma201g00200, Zosma210g00080, Zosma77g00310, Zosma22g00040, Zosma10g01210, Zosma165g00280, Zosma237g00200, Zosma72g00130, Zosma64g00580, Zosma97g00780, Zosma1g02550, Zosma71g00090,
Zosma17g01240, Zosma8g00030, Zosma52g00240, Zosma25g01110, Zosma29g01420, Zosma180g00170, Zosma11g01090, Zosma138g00020, Zosma14g00650, Zosma22g01380, Zosma58g00400, Zosma106g00600, Zosma86g00290, Zosma249g00080, Zosma256g00040, Zosma251g00280, Zosma72g00180, Zosma192g00310, Zosma1g03570, Zosma14g01050, Zosma84g00480, Zosma121g00700, Zosma182g00480, Zosma125g00170, Zosma52g00490,
Zosma24g00530, Zosma25g00900, Zosma140g00170, Zosma460g00060, Zosma178g00480, Zosma22g00580, Zosma10g00590, Zosma123g00350, Zosma4g00690, Zosma205g00200, Zosma4g01910, Zosma14g01280, Zosma18g00400, Zosma180g00230, Zosma18g00700, Zosma93g00390, Zosma46g00280, Zosma195g00260, Zosma28g00970, Zosma19g00610, Zosma189g00120, Zosma10g00240, Zosma135g00400, Zosma116g00630, Zosma267g00140,
Zosma57g00400, Zosma97g00340, Zosma3g01380, Zosma270g00120, Zosma92g00270, Zosma170g00250, Zosma76g01050, Zosma45g00250, Zosma19g01110, Zosma87g00250, Zosma81g00260, Zosma200g00100, Zosma41g01260, Zosma194g00050, Zosma125g00430, Zosma29g00070, Zosma177g00500, Zosma56g01040, Zosma3g00820, Zosma26g01170, Zosma164g00280, Zosma3g00030, Zosma6g02300, Zosma37g00450, Zosma193g00440,
Zosma1g02980, Zosma95g00030, Zosma96g00480, Zosma144g00190, Zosma74g01260, Zosma77g00390, Zosma57g00690, Zosma52g00640, Zosma116g00760, Zosma201g00010, Zosma16g01060, Zosma44g00440, Zosma2g02780, Zosma27g01160, Zosma209g00210, Zosma381g00180, Zosma14g00440, Zosma125g00590, Zosma109g00170, Zosma205g00350, Zosma60g00360, Zosma16g01610, Zosma114g00060, Zosma85g01180, Zosma20g01130,
Zosma21g00630, Zosma35g00310, Zosma287g00140, Zosma292g00120, Zosma70g00750, Zosma33g00470, Zosma250g00090, Zosma408g00070, Zosma56g00700, Zosma375g00150, Zosma16g01150, Zosma76g00740, Zosma166g00650, Zosma22g00820, Zosma144g00290, Zosma428g00010, Zosma109g00270, Zosma16g01140, Zosma181g00030, Zosma220g00110, Zosma16g01160, Zosma136g00260, Zosma147g00280, Zosma186g00270, Zosma31g00310,
Zosma8g00890, Zosma49g00940, Zosma200g00020, Zosma44g01200, Zosma462g00060, Zosma25g01400, Zosma34g00920, Zosma160g00070, Zosma94g00230, Zosma55g00450, Zosma132g00510, Zosma7g01040, Zosma101g00590, Zosma166g00670, Zosma40g00010, Zosma133g00450, Zosma17g00510, Zosma278g00140, Zosma25g00030, Zosma50g01050, Zosma355g00060, Zosma103g00230, Zosma57g00450, Zosma5g01660, Zosma146g00840,
Zosma66g00080, Zosma24g01060, Zosma43g00170, Zosma1g03710, Zosma42g00440, Zosma209g00410, Zosma415g00130, Zosma21g01050, Zosma37g01150, Zosma38g00910, Zosma114g00420, Zosma65g00710, Zosma14g00790, Zosma154g00100, Zosma44g00460, Zosma103g00830, Zosma147g00380, Zosma1077g00030, Zosma75g00780, Zosma40g00150, Zosma78g00120, Zosma5g02740, Zosma170g00040, Zosma70g00590, Zosma373g00210,
Zosma6g00090, Zosma113g00570, Zosma67g00450, Zosma139g00220, Zosma56g01360, Zosma6g00330, Zosma418g00050, Zosma123g00400, Zosma267g00400, Zosma5g00950, Zosma24g01430, Zosma9g00970, Zosma268g00140, Zosma1g01270, Zosma18g00510, Zosma27g00400, Zosma350g00100, Zosma351g00060, Zosma223g00390, Zosma320g00120, Zosma109g00080, Zosma30g00250, Zosma39g00140, Zosma45g00340, Zosma112g00550,
Zosma2583g00010, Zosma215g00160, Zosma290g00010, Zosma118g00080, Zosma153g00110, Zosma162g00370, Zosma2603g00010, Zosma137g00300, Zosma19g01200, Zosma46g00510, Zosma97g00350, Zosma9g01360, Zosma203g00140, Zosma278g00040, Zosma65g00050, Zosma353g00100, Zosma10g00030, Zosma1g02680, Zosma2g03080, Zosma133g00660, Zosma8g01490, Zosma85g01200, Zosma92g00730, Zosma118g00430, Zosma4g00030,
Zosma15g00760, Zosma7g00600, Zosma2g01280, Zosma78g00840, Zosma298g00080, Zosma99g00460, Zosma5g00660, Zosma25g00280, Zosma10g01670, Zosma40g00460, Zosma139g00390, Zosma5g01310, Zosma15g01010, Zosma99g00830, Zosma177g00010, Zosma133g00120, Zosma106g00670, Zosma94g00340, Zosma2g01130, Zosma25g00500, Zosma71g00400, Zosma246g00200, Zosma28g00380, Zosma1g02420, Zosma185g00110,
Zosma57g00180, Zosma43g00430, Zosma164g00230, Zosma25g00410, Zosma56g01530, Zosma47g00110, Zosma64g00540, Zosma76g00260, Zosma1g00860, Zosma59g00640, Zosma37g01160, Zosma3145g00010, Zosma28g00960, Zosma1g01580, Zosma24g00010, Zosma46g00120, Zosma103g00410, Zosma101g00270, Zosma13g00140, Zosma114g00210, Zosma163g00160, Zosma28g00930, Zosma156g00460, Zosma25g00670, Zosma39g00550,
Zosma214g00330, Zosma12g00940, Zosma24g01020, Zosma66g00160, Zosma196g00510, Zosma178g00030, Zosma161g00050, Zosma15g00840, Zosma5g00380, Zosma259g00050, Zosma209g00340, Zosma64g00330, Zosma159g00390, Zosma75g00770, Zosma15g01260, Zosma79g00290, Zosma80g00400, Zosma20g00690, Zosma1g01170, Zosma288g00310, Zosma181g00050, Zosma213g00110, Zosma76g00180, Zosma78g00920, Zosma175g00340,
Zosma5g00610, Zosma486g00050, Zosma99g00350, Zosma442g00010, Zosma59g00200, Zosma69g00170, Zosma15g00310, Zosma24g00880, Zosma194g00060, Zosma237g00110, Zosma18g00540, Zosma237g00090, Zosma39g00590, Zosma383g00030, Zosma9g00790, Zosma17g01170, Zosma141g00200, Zosma69g00560, Zosma37g00360, Zosma95g00210, Zosma43g00470, Zosma123g00760, Zosma439g00020, Zosma4g00160, Zosma34g00120,
Zosma9g01080, Zosma117g00280, Zosma48g00450, Zosma49g00900, Zosma68g00790, Zosma3g00950, Zosma166g00720, Zosma183g00030, Zosma106g00580, Zosma16g01670, Zosma66g00540, Zosma8g01790, Zosma239g00030, Zosma57g00350, Zosma185g00310, Zosma59g00380, Zosma1g01440, Zosma82g00030, Zosma201g00220, Zosma85g00660, Zosma120g00680, Zosma64g00230, Zosma289g00240, Zosma259g00170, Zosma4g01600,
Zosma121g00140, Zosma52g01180, Zosma185g00430, Zosma219g00100, Zosma81g00080, Zosma95g00340, Zosma16g01480, Zosma1g02270, Zosma16g01470, Zosma12g00200, Zosma58g00630, Zosma13g00170, Zosma166g00250, Zosma340g00130, Zosma32g00830, Zosma198g00180, Zosma313g00150, Zosma6g01000, Zosma10061g00010, Zosma7g01750, Zosma114g00400, Zosma174g00160, Zosma9g01650, Zosma99g00400, Zosma12g00100,
Zosma82g00420, Zosma82g00610, Zosma111g00500, Zosma42g00110, Zosma159g00490, Zosma30g00660, Zosma56g01290, Zosma2g00160, Zosma89g00770, Zosma2g00730, Zosma5g02060, Zosma92g00670, Zosma57g00330, Zosma278g00010, Zosma29g01090, Zosma163g00090, Zosma14g01200, Zosma18g01200, Zosma4g01470, Zosma258g00230, Zosma18g00440, Zosma8g01310, Zosma264g00060, Zosma237g00210, Zosma36g00280,
Zosma5g00250, Zosma132g00100, Zosma1g02890, Zosma80g00440, Zosma8g01120, Zosma46g00400, Zosma122g00750, Zosma39g00170, Zosma110g00330, Zosma8g01000, Zosma54g00730, Zosma27g01130, Zosma17g00430, Zosma99g00150, Zosma2g02730, Zosma552g00070, Zosma116g00180, Zosma40g00220, Zosma110g00040, Zosma25g00190, Zosma3g00930, Zosma76g00330, Zosma393g00090, Zosma120g00460, Zosma31g00280,
Zosma52g00050, Zosma252g00190, Zosma41g00100, Zosma106g00330, Zosma273g00160, Zosma248g00270, Zosma192g00550, Zosma1g01550, Zosma209g00290, Zosma34g00040, Zosma177g00040, Zosma93g00560, Zosma250g00040, Zosma269g00170, Zosma76g00900, Zosma109g00320, Zosma15g00770, Zosma27g00180, Zosma237g00240, Zosma23g01040, Zosma111g00080, Zosma230g00100, Zosma241g00040, Zosma320g00130, Zosma201g00280,
Zosma66g00230, Zosma30g01250, Zosma21g00940, Zosma9g01230, Zosma43g00280, Zosma16g01530, Zosma67g00250, Zosma26g01550, Zosma223g00240, Zosma311g00050, Zosma71g00030, Zosma77g00630, Zosma14g01720, Zosma10g00540, Zosma125g00490, Zosma99g00450, Zosma306g00070, Zosma224g00030, Zosma54g01040, Zosma248g00340, Zosma192g00140, Zosma12g00530, Zosma10g01510, Zosma133g00730, Zosma65g00350,
Zosma114g01070, Zosma20g01340, Zosma213g00140, Zosma265g00190, Zosma109g00390, Zosma296g00110, Zosma5g01480, Zosma125g00090, Zosma24g00370, Zosma175g00230, Zosma72g00360, Zosma79g00070, Zosma18g00990, Zosma52g00740, Zosma73g00050, Zosma301g00020, Zosma76g00390, Zosma235g00090, Zosma1g03280, Zosma89g00200, Zosma21g00680, Zosma113g00220, Zosma34g00160, Zosma188g00180, Zosma235g00040,
Zosma818g00010, Zosma35g00050, Zosma136g00240, Zosma239g00290, Zosma8g00640, Zosma46g00160, Zosma341g00010, Zosma46g00130, Zosma55g00020, Zosma6g00930, Zosma107g00880, Zosma193g00150, Zosma184g00120, Zosma1g03020, Zosma14g01740, Zosma173g00080, Zosma63g00260, Zosma150g00040, Zosma54g00080, Zosma2g03380, Zosma15g00580, Zosma474g00100, Zosma472g00030, Zosma18g01380, Zosma34g01180,
Zosma23g00970, Zosma53g00730, Zosma7g00090, Zosma23g00930, Zosma324g00260, Zosma95g00070, Zosma9g00770, Zosma45g00590, Zosma246g00320, Zosma21g00900, Zosma93g00230, Zosma296g00120, Zosma69g00260, Zosma146g00490, Zosma50g00330, Zosma16g01790, Zosma2g01150, Zosma105g00200, Zosma658g00010, Zosma3g00250, Zosma35g00180, Zosma1g02540, Zosma23g01190, Zosma25g01430, Zosma81g00310,
Zosma49g01150, Zosma105g00170, Zosma26g00660, Zosma235g00060, Zosma71g00250, Zosma34g00240, Zosma146g00210, Zosma107g00450, Zosma148g00190, Zosma4g00870, Zosma96g00280, Zosma7g01440, Zosma94g00540, Zosma31g00860, Zosma268g00190, Zosma266g00010, Zosma404g00040, Zosma221g00360, Zosma76g00190, Zosma110g00150, Zosma41g00960, Zosma8g00840, Zosma9g01220, Zosma237g00290, Zosma97g00230,
Zosma161g00480, Zosma10g01180, Zosma26g01500, Zosma205g00410, Zosma44g01300, Zosma752g00030, Zosma395g00020, Zosma17g00390, Zosma87g00330, Zosma59g00600, Zosma48g00870, Zosma84g00120, Zosma20g00580, Zosma122g00580, Zosma248g00080, Zosma16g00490, Zosma129g00320, Zosma45g00760, Zosma68g00100, Zosma35g00350, Zosma103g00580, Zosma12g00430, Zosma256g00110, Zosma56g01470, Zosma279g00160,
Zosma41g01130, Zosma20g00600, Zosma398g00070, Zosma49g01130, Zosma121g00330, Zosma3603g00010, Zosma2g01920, Zosma44g01550, Zosma14g01080, Zosma1g01530, Zosma228g00110, Zosma22g01370, Zosma249g00100, Zosma64g00520, Zosma164g00090, Zosma33g00310, Zosma129g00150, Zosma207g00260, Zosma79g00470, Zosma103g00420, Zosma38g00590, Zosma8g01730, Zosma78g00870, Zosma115g00200, Zosma449g00030,
Zosma74g00390, Zosma82g00400, Zosma3g00340, Zosma8g01130, Zosma26g01370, Zosma351g00180, Zosma125g00510, Zosma23g01160, Zosma281g00200, Zosma26g00090, Zosma78g00930, Zosma26g01200, Zosma53g00110, Zosma31g01290, Zosma69g00710, Zosma125g00220, Zosma2g01690, Zosma52g00590, Zosma120g00120, Zosma154g00130, Zosma74g00820, Zosma33g00990, Zosma23g00450, Zosma44g00620, Zosma31g01460
